Pentose and glucuronate interconversions in Eggerthella lenta C592
Subsystem of AGORA2 Eggerthella lenta C592, a genome-scale metabolic model of Eggerthella lenta C592, version 2.01. It holds 5 reactions and 16 genes.

reaction | equation | compartment | EC | gene rule | PMID
ABNTHL: D-Arabinonate hydro-lyase | D-Arabinonate ⇌ 2-Dehydro-3-deoxy-D-xylonate + H2O | cytosol | - | Eggerthella_lenta_C592.CDS.2211 or Eggerthella_lenta_C592.CDS.2211_CDS | -
ABTOXy: L-arabinitol:NADP oxidoreductase | L-arabinitol + NADP+ ⇌ L-arabinose + H+ + NADPH | cytosol | 1.1.1.21 | Eggerthella_lenta_C592.CDS.1569_CDS or Eggerthella_lenta_C592.CDS.1569 | -
UCPGPT: UDP galactose:undecaprenyl-phosphate galactose phosphotransferase | Undecaprenyl phosphate + UDP-D-galactose(2-) ⇌ alpha-D-Galactosyl-diphosphoundecaprenol + UMP | cytosol | - | Eggerthella_lenta_C592.CDS.1371 or Eggerthella_lenta_C592.CDS.1415_CDS or Eggerthella_lenta_C592.CDS.479_CDS or Eggerthella_lenta_C592.CDS.1267_CDS or Eggerthella_lenta_C592.CDS.1267 or Eggerthella_lenta_C592.CDS.1415 or Eggerthella_lenta_C592.CDS.479 or Eggerthella_lenta_C592.CDS.1371_CDS | -
UDPGDr: UDPglucoseNAD+ oxidoreductase | H2O + 2 NAD+ + UDPglucose ⇌ 3 H+ + 2 NADH + UDP-D-glucuronate | cytosol | 1.1.1.22 | Eggerthella_lenta_C592.CDS.1373_CDS or Eggerthella_lenta_C592.CDS.1373 | -
XYLI1: xylose isomerase | aldehydo-D-xylose ⇌ D-xylulose | cytosol | 5.3.1.5 | Eggerthella_lenta_C592.CDS.3268_CDS or Eggerthella_lenta_C592.CDS.3268 | -

Genes: Eggerthella_lenta_C592.CDS.2211, Eggerthella_lenta_C592.CDS.2211_CDS, Eggerthella_lenta_C592.CDS.1569_CDS, Eggerthella_lenta_C592.CDS.1569, Eggerthella_lenta_C592.CDS.1371, Eggerthella_lenta_C592.CDS.1415_CDS, Eggerthella_lenta_C592.CDS.479_CDS, Eggerthella_lenta_C592.CDS.1267_CDS, Eggerthella_lenta_C592.CDS.1267, Eggerthella_lenta_C592.CDS.1415, Eggerthella_lenta_C592.CDS.479, Eggerthella_lenta_C592.CDS.1371_CDS, Eggerthella_lenta_C592.CDS.1373_CDS, Eggerthella_lenta_C592.CDS.1373, Eggerthella_lenta_C592.CDS.3268_CDS, Eggerthella_lenta_C592.CDS.3268